Fatty acid degradation - Brucella suis 1330
KEGG pathway bms00071
Organism: Brucella suis 1330 (Prokaryotes > Bacteria > Alphaproteobacteria > Brucella)
The steps and any description are KEGG's general ones. This genome's genes are matched to them by orthology.
Class: Metabolism > Lipid metabolism

[beta-Oxidation (module M00087, partly present)]
Step 1: Palmitoyl-CoA => trans-Hexadec-2-enoyl-CoA. Palmitoyl-CoA + FAD <=> trans-Hexadec-2-enoyl-CoA + FADH2 (R01279, EC 1.3.8.7). Catalysed by acyl-CoA dehydrogenase: BRA0799.
Step 2: trans-Hexadec-2-enoyl-CoA <=> (S)-3-Hydroxyhexadecanoyl-CoA. (S)-3-Hydroxyhexadecanoyl-CoA <=> trans-Hexadec-2-enoyl-CoA + H2O (R04738, EC 4.2.1.17). Catalysed by enoyl-CoA hydratase: BR2184, BRA0222, BRA1087; 3-hydroxyacyl-CoA dehydrogenase / enoyl-CoA hydratase / 3-hydroxybutyryl-CoA epimerase: fadB (BRA0793).
Step 3: (S)-3-Hydroxyhexadecanoyl-CoA <=> 3-Oxopalmitoyl-CoA. (S)-3-Hydroxyhexadecanoyl-CoA + NAD+ <=> 3-Oxopalmitoyl-CoA + NADH + H+ (R04737, EC 1.1.1.35). Catalysed by 3-hydroxyacyl-CoA dehydrogenase / enoyl-CoA hydratase / 3-hydroxybutyryl-CoA epimerase: fadB.
Step 4: 3-Oxopalmitoyl-CoA <=> Tetradecanoyl-CoA + Acetyl-CoA. Reaction R03991. No gene is listed for this step.
Step 5: Tetradecanoyl-CoA => trans-Tetradec-2-enoyl-CoA. Tetradecanoyl-CoA + FAD <=> trans-Tetradec-2-enoyl-CoA + FADH2 (R03990, EC 1.3.8.7). Catalysed by acyl-CoA dehydrogenase: BRA0799.
Step 6: trans-Tetradec-2-enoyl-CoA <=> (S)-3-Hydroxytetradecanoyl-CoA. (S)-3-Hydroxytetradecanoyl-CoA <=> trans-Tetradec-2-enoyl-CoA + H2O (R04740, EC 4.2.1.17). Catalysed by enoyl-CoA hydratase: BR2184, BRA0222, BRA1087; 3-hydroxyacyl-CoA dehydrogenase / enoyl-CoA hydratase / 3-hydroxybutyryl-CoA epimerase: fadB.
Step 7: (S)-3-Hydroxytetradecanoyl-CoA <=> 3-Oxotetradecanoyl-CoA. (S)-3-Hydroxytetradecanoyl-CoA + NAD+ <=> 3-Oxotetradecanoyl-CoA + NADH (R04739, EC 1.1.1.35). Catalysed by 3-hydroxyacyl-CoA dehydrogenase / enoyl-CoA hydratase / 3-hydroxybutyryl-CoA epimerase: fadB.
Step 8: 3-Oxotetradecanoyl-CoA <=> Lauroyl-CoA + Acetyl-CoA. Reaction R03858. No gene is listed for this step.
Step 9: Lauroyl-CoA => 2-trans-Dodecenoyl-CoA. Lauroyl-CoA + FAD <=> 2-trans-Dodecenoyl-CoA + FADH2 (R03857, EC 1.3.8.7). Catalysed by acyl-CoA dehydrogenase: BRA0799.
Step 10: 2-trans-Dodecenoyl-CoA <=> (S)-3-Hydroxydodecanoyl-CoA. (S)-3-Hydroxydodecanoyl-CoA <=> 2-trans-Dodecenoyl-CoA + H2O (R04170, EC 4.2.1.17). Catalysed by enoyl-CoA hydratase: BR2184, BRA0222, BRA1087; 3-hydroxyacyl-CoA dehydrogenase / enoyl-CoA hydratase / 3-hydroxybutyryl-CoA epimerase: fadB.
Step 11: (S)-3-Hydroxydodecanoyl-CoA <=> 3-Oxododecanoyl-CoA. (S)-3-Hydroxydodecanoyl-CoA + NAD+ <=> 3-Oxododecanoyl-CoA + NADH + H+ (R04741, EC 1.1.1.35). Catalysed by 3-hydroxyacyl-CoA dehydrogenase / enoyl-CoA hydratase / 3-hydroxybutyryl-CoA epimerase: fadB.
Step 12: 3-Oxododecanoyl-CoA <=> Decanoyl-CoA + Acetyl-CoA. Reaction R04742. No gene is listed for this step.
Step 13: Decanoyl-CoA => trans-Dec-2-enoyl-CoA. Decanoyl-CoA + FAD <=> trans-Dec-2-enoyl-CoA + FADH2 (R04754, EC 1.3.8.7). Catalysed by acyl-CoA dehydrogenase: BRA0799.
Step 14: trans-Dec-2-enoyl-CoA <=> (S)-Hydroxydecanoyl-CoA. (S)-Hydroxydecanoyl-CoA <=> trans-Dec-2-enoyl-CoA + H2O (R04744, EC 4.2.1.17). Catalysed by enoyl-CoA hydratase: BR2184, BRA0222, BRA1087; 3-hydroxyacyl-CoA dehydrogenase / enoyl-CoA hydratase / 3-hydroxybutyryl-CoA epimerase: fadB.
Step 15: (S)-Hydroxydecanoyl-CoA <=> 3-Oxodecanoyl-CoA. Reaction R04743. No gene is listed for this step.
Step 16: 3-Oxodecanoyl-CoA <=> Octanoyl-CoA + Acetyl-CoA. Reaction R03778. No gene is listed for this step.
Step 17: Octanoyl-CoA => trans-Oct-2-enoyl-CoA. Octanoyl-CoA + FAD <=> trans-Oct-2-enoyl-CoA + FADH2 (R03777, EC 1.3.8.7). Catalysed by acyl-CoA dehydrogenase: BRA0799.
Step 18: trans-Oct-2-enoyl-CoA <=> (S)-3-Hydroxyoctanoyl-CoA. (S)-3-Hydroxyoctanoyl-CoA <=> trans-Oct-2-enoyl-CoA + H2O (R04746, EC 4.2.1.17). Catalysed by enoyl-CoA hydratase: BR2184, BRA0222, BRA1087; 3-hydroxyacyl-CoA dehydrogenase / enoyl-CoA hydratase / 3-hydroxybutyryl-CoA epimerase: fadB.
Step 19: (S)-3-Hydroxyoctanoyl-CoA <=> 3-Oxooctanoyl-CoA. (S)-3-Hydroxyoctanoyl-CoA + NAD+ <=> 3-Oxooctanoyl-CoA + NADH + H+ (R04745, EC 1.1.1.35). Catalysed by 3-hydroxyacyl-CoA dehydrogenase / enoyl-CoA hydratase / 3-hydroxybutyryl-CoA epimerase: fadB.
Step 20: 3-Oxooctanoyl-CoA <=> Hexanoyl-CoA + Acetyl-CoA. Reaction R04747. No gene is listed for this step.
Step 21: Hexanoyl-CoA => trans-Hex-2-enoyl-CoA. Hexanoyl-CoA + FAD <=> trans-Hex-2-enoyl-CoA + FADH2 (R04751, EC 1.3.8.1, 1.3.8.7). Catalysed by butyryl-CoA dehydrogenase: BRA0447; acyl-CoA dehydrogenase: BRA0799.
Step 22: trans-Hex-2-enoyl-CoA <=> (S)-Hydroxyhexanoyl-CoA. (S)-Hydroxyhexanoyl-CoA <=> trans-Hex-2-enoyl-CoA + H2O (R04749, EC 4.2.1.17). Catalysed by enoyl-CoA hydratase: BR2184, BRA0222, BRA1087; 3-hydroxyacyl-CoA dehydrogenase / enoyl-CoA hydratase / 3-hydroxybutyryl-CoA epimerase: fadB.
Step 23: (S)-Hydroxyhexanoyl-CoA <=> 3-Oxohexanoyl-CoA. (S)-Hydroxyhexanoyl-CoA + NAD+ <=> 3-Oxohexanoyl-CoA + NADH + H+ (R04748, EC 1.1.1.35). Catalysed by 3-hydroxyacyl-CoA dehydrogenase / enoyl-CoA hydratase / 3-hydroxybutyryl-CoA epimerase: fadB.
Step 24: 3-Oxohexanoyl-CoA <=> Butanoyl-CoA + Acetyl-CoA. Acetyl-CoA + Butanoyl-CoA <=> CoA + 3-Oxohexanoyl-CoA (R01177, EC 2.3.1.9). Catalysed by acetyl-CoA C-acetyltransferase: phbA-1 (BR1772), phbA-2 (BRA0448), BRA0794.
Step 25: Butanoyl-CoA => Crotonoyl-CoA. Butanoyl-CoA + FAD <=> FADH2 + Crotonoyl-CoA (R01175, EC 1.3.8.1, 1.3.8.7). Catalysed by butyryl-CoA dehydrogenase: BRA0447; acyl-CoA dehydrogenase: BRA0799.
Step 26: Crotonoyl-CoA <=> (S)-3-Hydroxybutanoyl-CoA. (S)-3-Hydroxybutanoyl-CoA <=> Crotonoyl-CoA + H2O (R03026, EC 4.2.1.17). Catalysed by enoyl-CoA hydratase: BR2184, BRA0222, BRA1087; 3-hydroxyacyl-CoA dehydrogenase / enoyl-CoA hydratase / 3-hydroxybutyryl-CoA epimerase: fadB.
Step 27: (S)-3-Hydroxybutanoyl-CoA <=> Acetoacetyl-CoA. (S)-3-Hydroxybutanoyl-CoA + NAD+ <=> Acetoacetyl-CoA + NADH + H+ (R01975, EC 1.1.1.35). Catalysed by 3-hydroxyacyl-CoA dehydrogenase / enoyl-CoA hydratase / 3-hydroxybutyryl-CoA epimerase: fadB.
Step 28: Acetoacetyl-CoA <=> Acetyl-CoA. 2 Acetyl-CoA <=> CoA + Acetoacetyl-CoA (R00238, EC 2.3.1.9). Catalysed by acetyl-CoA C-acetyltransferase: phbA-1, phbA-2, BRA0794.

[Further reactions]
  Hexadecanoic acid <=> Palmitoyl-CoA. ATP + Hexadecanoic acid + CoA <=> AMP + Palmitoyl-CoA + Diphosphate (R01280, EC 6.2.1.3). Catalysed by long-chain-fatty-acid---CoA ligase: fadD (BR0289).
  (S)-3-Hydroxybutanoyl-CoA <=> (R)-3-Hydroxybutanoyl-CoA (R03276, EC 5.1.2.3). Catalysed by 3-hydroxyacyl-CoA dehydrogenase / enoyl-CoA hydratase / 3-hydroxybutyryl-CoA epimerase: fadB.
  Glutaryl-CoA => Crotonoyl-CoA. Glutaryl-CoA + FAD <=> FADH2 + Crotonoyl-CoA + CO2 (R02487, EC 1.3.8.6). Catalysed by glutaryl-CoA dehydrogenase: BR1085.
  Primary alcohol <=> Aldehyde. Primary alcohol + NAD+ <=> Aldehyde + NADH + H+ (R00623, EC 1.1.1.1). Catalysed by alcohol dehydrogenase: BR0852, BRA0734; alcohol dehydrogenase, propanol-preferring: BR0203, BR1061.
  Aldehyde <=> Fatty acid. Aldehyde + NAD+ + H2O <=> Fatty acid + NADH + H+ (R00631, EC 1.2.1.3). Catalysed by aldehyde dehydrogenase (NAD+): BRA0673, BRA1014.
  Oxidized rubredoxin => Reduced rubredoxin. 2 Reduced rubredoxin + NAD+ + H+ <=> 2 Oxidized rubredoxin + NADH (R02000, EC 1.18.1.3). Catalysed by 3-phenylpropionate/trans-cinnamate dioxygenase ferredoxin reductase component: BRA0729.

[Modules complete in this genome]
  beta-Oxidation, acyl-CoA synthesis (M00086)
